lipoate biosynthesis and incorporation (yeast) in Cladosiphon okamuranus
Subsystem of cokagem C.okamuranus carotenoid curated, a genome-scale metabolic model of Cladosiphon okamuranus. It holds 4 reactions and 4 genes.

1. octanoyl:GcvH transferase (RXN-13037)
   [glycine cleavage system lipoyl-carrier protein]-L-lysine + an octanoyl-[acp] -> a holo-[acyl-carrier protein] + H+ + a [glycine-cleavage complex H protein] N6-octanoyl-L-lysine  (cytosol)
   Genes: (g6442.t1) or (g4285.t1)

2. lipoyl synthase (RXN-14950)
   a [glycine-cleavage complex H protein] N6-octanoyl-L-lysine + 2 S-adenosyl-L-methionine + 2 a sulfurated + 2 a reduced [2Fe-2S] ferredoxin -> 2 an oxidized [2Fe-2S] ferredoxin + 2 5'-deoxyadenosine + 2 L-methionine + a [glycine-cleavage complex H protein] N6-lipoyl-L-lysine + 2 an unsulfurated  (cytosol)
   Genes: (g4555.t1) or (g3382.t1)

3. lipoyl synthase (RXN-14957)
   2 S-adenosyl-L-methionine + a [pyruvate dehydrogenase E2 protein] N6-octanoyl-L-lysine + 2 a sulfurated + 2 a reduced [2Fe-2S] ferredoxin -> 2 an unsulfurated + a [pyruvate dehydrogenase E2 protein] N6-lipoyl-L-lysine + 2 5'-deoxyadenosine + 2 an oxidized [2Fe-2S] ferredoxin + 2 L-methionine  (cytosol)
   Genes: (g4555.t1) or (g3382.t1)

4. lipoyl synthase (RXN-14959)
   a [2-oxoglutarate-dehydrogenase E2 protein] N6-octanoyl-L-lysine + 2 a reduced [2Fe-2S] ferredoxin + 2 S-adenosyl-L-methionine + 2 a sulfurated -> 2 an unsulfurated + 2 L-methionine + 2 5'-deoxyadenosine + a [2-oxoglutarate dehydrogenase E2 protein] N6-lipoyl-L-lysine + 2 an oxidized [2Fe-2S] ferredoxin  (cytosol)
   Genes: (g4555.t1) or (g3382.t1)